Transport in Riemerella anatipestifer ATCC 11845 DSM 15868
Subsystem of EMBL GEMs Riemerella anatipestifer ATCC 11845 DSM 15868, a genome-scale metabolic model of Riemerella anatipestifer ATCC 11845 DSM 15868. It holds 35 reactions and 13 genes.
The model file names no subsystems; reactions are grouped by the subsystem or pathway that their identifiers have in BiGG, VMH, KEGG or MetaCyc, so a group may be only a fragment of its pathway.

reaction | equation | compartment | EC | gene rule | PMID
ADNt2: Adenosine transport in via proton symport | Adenosine [extracellular space] + H+ [extracellular space] => Adenosine [cytosol] + H+ [cytosol] | several | - | RIEAN_RS09620 | -
ASPt2r: L aspartate reversible transport via proton symport | L-Aspartate [extracellular space] + H+ [extracellular space] <=> L-Aspartate [cytosol] + H+ [cytosol] | several | - | RIEAN_RS04045 | -
CD2t4: Cadminum transport out via antiport | Cadmium [cytosol] + H+ [extracellular space] + Potassium [extracellular space] => H+ [cytosol] + Potassium [cytosol] + Cadmium [extracellular space] | several | - | RIEAN_RS07160 | -
CITt12: Citrate transport in via Ni complex | Citrate [extracellular space] + H+ [extracellular space] + Nickel [extracellular space] => Citrate [cytosol] + H+ [cytosol] + Nickel [cytosol] | several | - | - | -
CITt13: Citrate transport in via Co complex | Citrate [extracellular space] + Co2+ [extracellular space] + H+ [extracellular space] => Citrate [cytosol] + Co2+ [cytosol] + H+ [cytosol] | several | - | - | -
COAt | Coenzyme A [extracellular space] <=> Coenzyme A [cytosol] | several | - | - | -
Cut1: Copper export via ATPase | ATP [cytosol] + Cu2+ [cytosol] + H2O [cytosol] => ADP [cytosol] + H+ [cytosol] + Phosphate [cytosol] + Cu2+ [extracellular space] | several | 3.6.3.4 | RIEAN_RS05665 | -
CYTDt2: Cytidine transport in via proton symport | Cytidine [extracellular space] + H+ [extracellular space] => Cytidine [cytosol] + H+ [cytosol] | several | - | RIEAN_RS09620 | -
DDCAt2pp: Dodecanoate transport via proton symport | Dodecanoate (n-C12:0) [periplasm] + H+ [periplasm] => Dodecanoate (n-C12:0) [cytosol] + H+ [cytosol] | several | - | - | -
FE2abc: Iron (II) transport via ABC system | ATP [cytosol] + H2O [cytosol] + Fe2+ [extracellular space] => ADP [cytosol] + Fe2+ [cytosol] + H+ [cytosol] + Phosphate [cytosol] | several | - | era or feoB | -
FOLt: Folate transport via proton simport | H+ [extracellular space] + Folate [extracellular space] <=> H+ [cytosol] + Folate [cytosol] | several | - | - | -
FUMt2r: Fumarate reversible transport via symport | Fumarate [extracellular space] + H+ [extracellular space] <=> Fumarate [cytosol] + H+ [cytosol] | several | - | RIEAN_RS04045 | -
GALt2: D galactose transport in via proton symport | D-Galactose [extracellular space] + H+ [extracellular space] => D-Galactose [cytosol] + H+ [cytosol] | several | - | WP_014411338.1 | -
GALTpts: Galactitol transport via PEP:Pyr PTS | Phosphoenolpyruvate [cytosol] + Galactitol [extracellular space] => Galactitol 1-phosphate [cytosol] + Pyruvate [cytosol] | several | - | - | -
GLCURt2r: D-glucuronate transport via proton symport, reversible | D-Glucuronate [extracellular space] + H+ [extracellular space] <=> D-Glucuronate [cytosol] + H+ [cytosol] | several | - | - | -
GLUt2r: L glutamate transport via proton symport  reversible | L-Glutamate [extracellular space] + H+ [extracellular space] <=> L-Glutamate [cytosol] + H+ [cytosol] | several | - | RIEAN_RS04045 | -
GLUt4: Na+/glutamate symport | L-Glutamate [extracellular space] + Sodium [extracellular space] => L-Glutamate [cytosol] + Sodium [cytosol] | several | - | RIEAN_RS04045 | -
HDCAt2pp: Hexadecanoate transport via proton symport | H+ [periplasm] + Hexadecanoate (n-C16:0) [periplasm] => H+ [cytosol] + Hexadecanoate (n-C16:0) [cytosol] | several | - | RIEAN_RS00015 | -
HISt2r: L histidine reversible transport via proton symport | H+ [extracellular space] + L-Histidine [extracellular space] <=> H+ [cytosol] + L-Histidine [cytosol] | several | - | - | -
INSt2: Inosine transport in via proton symport | H+ [extracellular space] + Inosine [extracellular space] => H+ [cytosol] + Inosine [cytosol] | several | - | RIEAN_RS09620 | -
Kt1: Potassium transport via uniport (facilitated diffusion) | Potassium [extracellular space] => Potassium [cytosol] | several | - | RIEAN_RS01965 | -
LEUt2r: L leucine reversible transport via proton symport | H+ [extracellular space] + L-Leucine [extracellular space] <=> H+ [cytosol] + L-Leucine [cytosol] | several | - | - | -
MALt2r: L malate reversible transport via proton symport | H+ [extracellular space] + L-Malate [extracellular space] <=> H+ [cytosol] + L-Malate [cytosol] | several | - | RIEAN_RS04045 | -
MGt5: Magnesium transport in/out via permease (no H+) | Magnesium [extracellular space] => Magnesium [cytosol] | several | - | RIEAN_RS00115 or mgtE | -
MNt2: Manganese transport in via proton symport | H+ [extracellular space] + Mn2+ [extracellular space] => H+ [cytosol] + Mn2+ [cytosol] | several | - | RIEAN_RS03365 | -
OAO5t3pp: O-antigen unit (O5) translocase | H+ [periplasm] + Undecaprenyl diphosphate galactose-rhamnose-mannose-abequose-acetyl [cytosol] => H+ [cytosol] + Undecaprenyl diphosphate galactose-rhamnose-mannose-abequose-acetyl [periplasm] | several | - | - | -
OAO5t3ex: O-antigen unit (O5) translocase | Undecaprenyl diphosphate galactose-rhamnose-mannose-abequose-acetyl [periplasm] => Undecaprenyl diphosphate galactose-rhamnose-mannose-abequose-acetyl [extracellular space] | several | - | - | -
OCDCAt2pp: Octadecanoate transport via proton symport | H+ [periplasm] + Octadecanoate (n-C18:0) [periplasm] => H+ [cytosol] + Octadecanoate (n-C18:0) [cytosol] | several | - | - | -
PSER_Lt6: O Phospho L serine transport in via proton symport | H+ [extracellular space] + O-Phospho-L-serine [extracellular space] <=> H+ [cytosol] + O-Phospho-L-serine [cytosol] | several | - | - | -
SO4t2: Sulfate transport in via proton symport | H+ [extracellular space] + Sulfate [extracellular space] => H+ [cytosol] + Sulfate [cytosol] | several | - | RIEAN_RS02675 | -
SPMDabc: Spermidine transport via ABC system | ATP [cytosol] + H2O [cytosol] + Spermidine [extracellular space] => ADP [cytosol] + H+ [cytosol] + Phosphate [cytosol] + Spermidine [cytosol] | several | 3.6.3.31 | - | -
St: Sulfur diffusion | Sulfur [extracellular space] <=> Sulfur [cytosol] | several | - | none (spontaneous) | -
THMDt2: Thymidine transport in via proton symport | H+ [extracellular space] + Thymidine [extracellular space] => H+ [cytosol] + Thymidine [cytosol] | several | - | RIEAN_RS09620 | -
CITt15: Citrate transport in via Zn complex | Citrate [extracellular space] + H+ [extracellular space] + Zinc [extracellular space] => Citrate [cytosol] + H+ [cytosol] + Zinc [cytosol] | several | - | - | -
ZN2t4: Zinc transport out via antiport | Zinc [cytosol] + H+ [extracellular space] + Potassium [extracellular space] => H+ [cytosol] + Potassium [cytosol] + Zinc [extracellular space] | several | - | RIEAN_RS07160 | -